Nutrient uptake > metal homeostasis > iron > long-distance iron transport
Petunia axillaris, MapMan bin assignment (PLAZA 5.0)

Identifier: 25.4.2.5
Parent bin: Nutrient uptake > metal homeostasis > iron
Child terms with annotated genes: Nutrient uptake > metal homeostasis > iron > long-distance iron transport > ferric-citrate complex transporter (FRD) (2); Nutrient uptake > metal homeostasis > iron > long-distance iron transport > ferric cation chelator protein (FPN) (1); Nutrient uptake > metal homeostasis > iron > long-distance iron transport > metal chelator nicotianamine transporter (TCR) (9)

Nutrient uptake > metal homeostasis > iron > long-distance iron transport > ferric-citrate complex transporter (FRD) (2):
Peaxi162Scf00953g00001, Peaxi162Scf01089g00028

Nutrient uptake > metal homeostasis > iron > long-distance iron transport > ferric cation chelator protein (FPN) (1):
Peaxi162Scf00264g00861

Nutrient uptake > metal homeostasis > iron > long-distance iron transport > metal chelator nicotianamine transporter (TCR) (9):
Peaxi162Scf00173g00820, Peaxi162Scf00064g00822, Peaxi162Scf00064g00823, Peaxi162Scf00875g00113, Peaxi162Scf00362g00447, Peaxi162Scf00173g00824, Peaxi162Scf00078g01232, Peaxi162Scf00173g00074, Peaxi162Scf00174g00814
